# RNA processing > RNA modification > tRNA methylation > TRM7-TRM732/TRM734 tRNA cytidine/guanosine-methyltransferase complex

Organism: Elaeis guineensis
Source: MapMan bin assignment (PLAZA 5.0)

RNA processing > RNA modification > tRNA methylation > TRM7-TRM732/TRM734 tRNA cytidine/guanosine-methyltransferase complex > component TRM7 (1):
- p5.00_sc01569_p0002

RNA processing > RNA modification > tRNA methylation > TRM7-TRM732/TRM734 tRNA cytidine/guanosine-methyltransferase complex > component TRM732 (1):
p5.00_sc00035_p0048

RNA processing > RNA modification > tRNA methylation > TRM7-TRM732/TRM734 tRNA cytidine/guanosine-methyltransferase complex > component TRM734 (1):
p5.00_sc00148_p0003

Identifier: 16.5.7.2
Parent bin: RNA processing > RNA modification > tRNA methylation
Child terms with annotated genes: RNA processing > RNA modification > tRNA methylation > TRM7-TRM732/TRM734 tRNA cytidine/guanosine-methyltransferase complex > component TRM7 (1); RNA processing > RNA modification > tRNA methylation > TRM7-TRM732/TRM734 tRNA cytidine/guanosine-methyltransferase complex > component TRM732 (1); RNA processing > RNA modification > tRNA methylation > TRM7-TRM732/TRM734 tRNA cytidine/guanosine-methyltransferase complex > component TRM734 (1)
